# Multi-process regulation > Rop-GTPase regulatory system > guanine nucleotide dissociation inhibitor (RopGDI)

Organism: Saccharum spontaneum
Source: MapMan bin assignment (PLAZA 5.0)

Genes assigned to this bin (12):
Sspon.04G0022920-1B Sspon.04G0022920-1P Sspon.04G0022920-2D Sspon.07G0000250-1A Sspon.07G0000250-2C Sspon.07G0010370-1A Sspon.07G0010370-2C Sspon.07G0010460-1A Sspon.07G0010460-1T Sspon.07G0010460-2D Sspon.07G0010470-1A Sspon.08G0021220-2D

Identifier: 27.4.4
Parent bin: Multi-process regulation > Rop-GTPase regulatory system
